One subsystem of Gut microbiome atlas model msp_0260, a genome-scale metabolic model of Prevotella lascolaii (metagenomic species pangenome msp_0260): 16 reactions.
The model file names no subsystems; reactions are grouped by the subsystem or pathway that their identifiers have in BiGG, VMH, KEGG or MetaCyc, so a group may be only a fragment of its pathway.

1. NAD+ phosphohydrolase, EC 3.6.1.22, 3.6.1.9
   H2O + NAD => AMP + Nicotinamide ribonucleotide  (cytosol)

2. ATP:nicotinamide-nucleotide adenylyltransferase, EC 2.7.7.1, 2.7.7.18
   ATP + Nicotinamide ribonucleotide <=> NAD + PPi  (cytosol)

3. Nicotinamide-D-ribonucleotide amidohydrolase, EC 3.5.1.42
   H2O + Nicotinamide ribonucleotide => NH3 + Nicotinate ribonucleotide  (cytosol)

4. Nicotinate D-ribonucleotide:pyrophosphate phosphoribosyltransferase, EC 2.4.2.11
   PPi + Nicotinate ribonucleotide <=> H+ + PRPP + Niacin  (cytosol)

5. Nicotinate-nucleotide:pyrophosphate phosphoribosyltransferase, EC 2.4.2.19
   CO2 + PPi + Nicotinate ribonucleotide <=> 2 H+ + PRPP + Quinolinate  (cytosol)

6. Nicotinate D-ribonucleoside:orthophosphate ribosyltransferase, EC 2.4.2.1
   Phosphate + Nicotinate D-ribonucleoside <=> Niacin + Ribose 1-phosphate  (cytosol)

7. N-Ribosylnicotinamide:orthophosphate ribosyltransferase, EC 2.4.2.1
   Phosphate + N-Ribosylnicotinamide <=> Nicotinamide + Ribose 1-phosphate  (cytosol)

8. ATP:nicotinamide-nucleotide adenylyltransferase, EC 2.7.7.1, 2.7.7.18
   ATP + Nicotinate ribonucleotide <=> PPi + Deamido-NAD  (cytosol)

9. Deamido-NAD+:L-glutamine amido-ligase (AMP-forming), EC 6.3.5.1
   H2O + ATP + L-Glutamine + Deamido-NAD => NAD + PPi + AMP + L-Glutamate  (cytosol)

10. Deamino-NAD+ nucleotidohydrolase, EC 3.6.1.9, 3.6.1.22
   H2O + Deamido-NAD => AMP + Nicotinate ribonucleotide  (cytosol)

11. Nicotinate D-ribonucleotide phosphohydrolase, EC 3.1.3.5
   H2O + Nicotinate ribonucleotide => Phosphate + H+ + Nicotinate D-ribonucleoside  (cytosol)

12. Nicotinamide ribonucleotide phosphohydrolase, EC 3.1.3.5
   H2O + Nicotinamide ribonucleotide => Phosphate + H+ + N-Ribosylnicotinamide  (cytosol)

13. ATP:NAD+ 2'-phosphotransferase, EC 2.7.1.23
   ATP + NAD => NADP + ADP  (cytosol)

14. L-aspartate oxidase, EC 1.4.3.16
   O2 + L-Aspartate => H2O2 + H+ + Iminoaspartate  (cytosol)

15. quinolinate synthase, EC 2.5.1.72
   Glycerone-phosphate + Iminoaspartate => 2 H2O + Phosphate + H+ + Quinolinate  (cytosol)

16. (S)-2-hydroxymethylglutarate:NAD+ oxidoreductase, EC 1.1.1.291
   NADH + H+ + 2-Formylglutarate <=> NAD + (S)-2-(Hydroxymethyl)glutarate  (cytosol)

Subsystem: Nicotinate and nicotinamide metabolism